L-proline biosynthesis in Haloterrigena turkmenica DSM 5511

Class: Amino-acid biosynthesis. Proteins placed by automatic annotation (unreviewed entries).

Sub-pathway: L-glutamate 5-semialdehyde from L-glutamate
Step 1 of 2: glutamate 5-kinase (EC 2.7.2.11). Genes: proB (Htur_2208, D2RTY7)
  L-glutamate + ATP = L-glutamyl 5-phosphate + ADP [RHEA:14877]
Step 2 of 2: glutamate-5-semialdehyde dehydrogenase (EC 1.2.1.41). Genes: proA (Htur_2209, D2RTY8)
  L-glutamate 5-semialdehyde + phosphate + NADP(+) = L-glutamyl 5-phosphate + NADPH + H(+) [RHEA:19541]

Sub-pathway: L-proline from L-glutamate 5-semialdehyde
Step 1 of 1: pyrroline-5-carboxylate reductase (EC 1.5.1.2). Genes: proC (Htur_2207, D2RTY6)
  L-proline + NAD(+) = (S)-1-pyrroline-5-carboxylate + NADH + 2 H(+) [RHEA:14105]
  L-proline + NADP(+) = (S)-1-pyrroline-5-carboxylate + NADPH + 2 H(+) [RHEA:14109]
